Organism: Fusarium napiforme. Proteins placed by automatic annotation (unreviewed entries).

Sub-pathway: (R)-lactate from methylglyoxal
Step 2 of 2: hydroxyacylglutathione hydrolase (EC 3.1.2.6). Genes: FNAPI_2268 (A0A8H5K244), FNAPI_10896 (A0A8H5MT52)
  an S-(2-hydroxyacyl)glutathione + H2O = a 2-hydroxy carboxylate + glutathione + H(+) [RHEA:21864]

Not placed at a step:
Other members. Genes: FNAPI_5219 (A0A8H5JM91)

Pathway: methylglyoxal degradation (secondary metabolite metabolism) in Fusarium napiforme.
